Organism: Helianthus annuus
Source: MapMan bin assignment (PLAZA 5.0)

Genes assigned to this bin (6):
HanXRQChr13g0407651, HanXRQChr11g0328001, HanXRQChr15g0495691, HanXRQChr05g0130781, HanXRQChr11g0333041, HanXRQChr03g0076311

MapMan bin: Cell cycle organisation > cytokinesis > preprophase microtubule organization > microtubule-based motor protein (Kinesin-14)
Identifier: 13.4.1.6
Parent bin: Cell cycle organisation > cytokinesis > preprophase microtubule organization
